beta-(1,4)-mannan degradation in Candidatus Gallimonas intestinigallinarum
Subsystem of SRR22360831_bin.6 (ParkinsonLab/Chicken_microbiome), a genome-scale metabolic model of Candidatus Gallimonas intestinigallinarum. It holds 3 reactions and 2 genes.

- D-mannose-6-phosphate ⇌ D-fructose-6-phosphate in the cytosol. D-mannose-6-phosphate aldose-ketose-isomerase (EC 5.3.1.8), encoded by k141_47230_9113_8058.
- D-mannose-6-phosphate ⇌ D-Mannose1-phosphate in the cytosol. D-Mannose 6-phosphate 1,6-phosphomutase (EC 5.4.2.8, 2.7.5.7), encoded by k141_47230_7878_6298.
- D-mannose-6-phosphate ⇌ 6-O-phosphonato-beta-D-fructofuranose in the cytosol. D-mannose-6-phosphate aldose-ketose-isomerase (EC 5.3.1.8), encoded by k141_47230_9113_8058.

Genes: k141_47230_9113_8058, k141_47230_7878_6298